Cellular respiration > oxidative phosphorylation > alternative NAD(P)H dehydrogenase activities > type-II NAD(P)H dehydrogenase activities > NAD(P)H dehydrogenase (NDA)
Marchantia polymorpha, MapMan bin assignment (MapMan store resource 538)

Identifier: 2.4.2.1.1
Parent bin: Cellular respiration > oxidative phosphorylation > alternative NAD(P)H dehydrogenase activities > type-II NAD(P)H dehydrogenase activities

Genes assigned to this bin (1):
- mapoly0035s0102
